(S)-3-hydroxy-3-methylglutaryl-CoA degradation in Microcaecilia unicolor

Class: Metabolic intermediate metabolism. Proteins placed by automatic annotation (unreviewed entries).

Sub-pathway: acetoacetate from (S)-3-hydroxy-3-methylglutaryl-CoA
Step 1 of 1: hydroxymethylglutaryl-CoA lyase (EC 4.1.3.4). Genes: HMGCLL1 (A0A6P7XQN5), HMGCL (A0A6P7Z3D0)
  (3S)-3-hydroxy-3-methylglutaryl-CoA = acetoacetate + acetyl-CoA [RHEA:24404]
